Nitrotoluene degradation in unclassified Christensenellaceae-Catabacteriaceae (metagenomic species pangenome msp_0424)
Subsystem of Gut microbiome atlas model msp_0424, a genome-scale metabolic model of unclassified Christensenellaceae-Catabacteriaceae (metagenomic species pangenome msp_0424). It holds 3 reactions.
The model file names no subsystems; reactions are grouped by the subsystem or pathway that their identifiers have in BiGG, VMH, KEGG or MetaCyc, so a group may be only a fragment of its pathway.

- 2 NADPH + 2 H+ + Trinitrotoluene → H2O + 2 NADP + 4-Hydroxylamino-2,6-dinitrotoluene in the cytosol. rxn07804 (EC 1.-.-.-), no gene assigned.
- 2 NADH + 2 H+ + Trinitrotoluene → H2O + 2 NAD + 4-Hydroxylamino-2,6-dinitrotoluene in the cytosol. rxn07807 (EC 1.-.-.-), no gene assigned.
- 2 NADH + 2 H+ + Trinitrotoluene ⇌ H2O + 2 NAD + 2-Hydroxylamino-4,6-dinitrotoluene in the cytosol. rxn07832 (EC 1.-.-.-), no gene assigned.